Organism: Canis lupus familiaris

Ligands in cell-cell communication lists:
IL18 (Interleukin-18): listed by ConnectomeDB2025; inferred from the human pair; PMID 15760905, 25500532, 9325300
IL37: listed by ConnectomeDB2025; inferred from the human pair; PMID 25729923

Receptor: IL18R1